A KEGG organism pathway
Organism: Lacticaseibacillus casei 12A (Prokaryotes > Bacteria > Bacilli > Lacticaseibacillus)
Genes are placed on KEGG's reference pathway by orthology. The organism may not use every step.

[Reactions]
D-Fructose 6-phosphate <=> D-Mannose 6-phosphate. D-Mannose 6-phosphate <=> D-Fructose 6-phosphate (R00772, EC 5.3.1.8). Catalysed by mannose-6-phosphate isomerase: LCA12A_2524.
D-Fructose 6-phosphate => D-Fructose 1,6-bisphosphate. ATP + D-Fructose 6-phosphate <=> ADP + D-Fructose 1,6-bisphosphate (R00756, EC 2.7.1.11). Catalysed by 6-phosphofructokinase 1: LCA12A_1554.
D-Fructose 1,6-bisphosphate => D-Fructose 6-phosphate. D-Fructose 1,6-bisphosphate + H2O <=> D-Fructose 6-phosphate + Orthophosphate (R00762, EC 3.1.3.11). Catalysed by fructose-1,6-bisphosphatase III: LCA12A_1677.
D-Fructose 1,6-bisphosphate <=> D-Glyceraldehyde 3-phosphate. D-Fructose 1,6-bisphosphate <=> Glycerone phosphate + D-Glyceraldehyde 3-phosphate (R01068, EC 4.1.2.13). Catalysed by fructose-bisphosphate aldolase, class II: LCA12A_2585, LCA12A_2602, LCA12A_1110, LCA12A_2444.
D-Glyceraldehyde 3-phosphate <=> Glycerone phosphate (R01015, EC 5.3.1.1). Catalysed by triosephosphate isomerase (TIM): LCA12A_2256, LCA12A_0387.
D-Fructose 1-phosphate <=> Glycerone phosphate + D-Glyceraldehyde (R02568, EC 4.1.2.13). Catalysed by fructose-bisphosphate aldolase, class II: LCA12A_2585, LCA12A_2602, LCA12A_1110, LCA12A_2444.
D-Fructose 1-phosphate => D-Fructose 1,6-bisphosphate. ATP + D-Fructose 1-phosphate <=> ADP + D-Fructose 1,6-bisphosphate (R13203, EC 2.7.1.56). Catalysed by 1-phosphofructokinase: LCA12A_1540.
D-Fructose => D-Fructose 1-phosphate. Protein N(pi)-phospho-L-histidine + D-Fructose <=> Protein histidine + D-Fructose 1-phosphate (R03232, EC 2.7.1.202). Catalysed by fructose PTS system EIIA component: LCA12A_1014, LCA12A_0392; fructose PTS system EIIB component: LCA12A_0432; fructose PTS system EIIBC or EIIC component: LCA12A_0431, LCA12A_1013, LCA12A_1539.
D-Mannose => D-Mannose 6-phosphate. Protein N(pi)-phospho-L-histidine + D-Mannose <=> Protein histidine + D-Mannose 6-phosphate (R02630, EC 2.7.1.191). Catalysed by mannose PTS system EIIA component: LCA12A_2532, LCA12A_0451; mannose PTS system EIIAB component: LCA12A_0525, LCA12A_0472; mannose PTS system EIIC component: LCA12A_2418, LCA12A_2530, LCA12A_2388, LCA12A_0524, LCA12A_0474; mannose PTS system EIID component: LCA12A_2531, LCA12A_2419, LCA12A_0523, LCA12A_0473.
Fructan => D-Fructose. Fructan(n+1) + H2O <=> D-Fructose + Fructan(n) (R00879, EC 3.2.1.80). Catalysed by fructan beta-fructosidase: LCA12A_2391.
D-Sorbitol <=> D-Fructose. D-Sorbitol + NAD+ <=> D-Fructose + NADH + H+ (R00875, EC 1.1.1.14). Catalysed by L-iditol 2-dehydrogenase: LCA12A_0453.
D-Sorbitol => Sorbitol 6-phosphate. Protein N(pi)-phospho-L-histidine + D-Sorbitol <=> Protein histidine + Sorbitol 6-phosphate (R05820, EC 2.7.1.198). Catalysed by glucitol/sorbitol PTS system EIIA component: LCA12A_2197, LCA12A_0416; glucitol/sorbitol PTS system EIIB component: LCA12A_0417; glucitol/sorbitol PTS system EIIC component: LCA12A_0418.
Sorbitol 6-phosphate <=> D-Fructose 6-phosphate. Sorbitol 6-phosphate + NAD+ <=> D-Fructose 6-phosphate + NADH + H+ (R07133, EC 1.1.1.140). Catalysed by sorbitol-6-phosphate 2-dehydrogenase: LCA12A_2534, LCA12A_0421.
L-Fuculose 1-phosphate => (S)-Lactaldehyde + Glycerone phosphate. L-Fuculose 1-phosphate <=> Glycerone phosphate + (S)-Lactaldehyde (R02262, EC 4.1.2.17). Catalysed by L-fuculose-phosphate aldolase: LCA12A_0340.
D-Mannitol 1-phosphate <=> D-Fructose 6-phosphate. D-Mannitol 1-phosphate + NAD+ <=> D-Fructose 6-phosphate + NADH + H+ (R00758, EC 1.1.1.17). Catalysed by mannitol-1-phosphate 5-dehydrogenase: LCA12A_2398, LCA12A_0594.
Mannitol => D-Mannitol 1-phosphate. Protein N(pi)-phospho-L-histidine + Mannitol <=> Protein histidine + D-Mannitol 1-phosphate (R02704, EC 2.7.1.197). Catalysed by mannitol PTS system EIIA component: LCA12A_0595; mannitol PTS system EIICBA or EIICB component: LCA12A_0597, LCA12A_2397.

This pathway is Fructose and mannose metabolism - Lacticaseibacillus casei 12A.
KEGG pathway lcx00051
Class: Metabolism > Carbohydrate metabolism
